A KEGG organism pathway
Organism: Microbulbifer hydrolyticus (Prokaryotes > Bacteria > other Gammaproteobacteria > Microbulbifer)
Projected from a reference pathway through KEGG orthologs, so not all of it need apply to this organism.

[Reactions]
  2,5-Dioxopentanoate => 2-Oxoglutarate. 2,5-Dioxopentanoate + NADP+ + H2O <=> 2-Oxoglutarate + NADPH + H+ (R00264, EC 1.2.1.26). Catalysed by 2,5-dioxopentanoate dehydrogenase: GTQ55_03395.
  L-Arginine <=> D-Arginine (R00567, EC 5.1.1.10). Catalysed by amino-acid racemase: GTQ55_02715.
  L-Alanine <=> D-Alanine (R00401, EC 5.1.1.1). Catalysed by alanine racemase: alr (GTQ55_14875).
  D-Alanine => D-Alanyl-D-alanine. ATP + 2 D-Alanine <=> ADP + Orthophosphate + D-Alanyl-D-alanine (R01150, EC 6.3.2.4). Catalysed by D-alanine-D-alanine ligase: GTQ55_03695.
  L-Glutamine <=> D-Glutamine (R00579, EC 5.1.1.10). Catalysed by amino-acid racemase: GTQ55_02715.
  D-Glutamate => UDP-N-acetylmuramoyl-L-alanyl-D-glutamate. ATP + UDP-N-acetylmuramoyl-L-alanine + D-Glutamate <=> ADP + Orthophosphate + UDP-N-acetylmuramoyl-L-alanyl-D-glutamate (R02783, EC 6.3.2.9). Catalysed by UDP-N-acetylmuramoylalanine--D-glutamate ligase: GTQ55_13110.
  N-Acetyl-D-glutamate <=> N-Acetyl-L-glutamate (R13097, EC 5.1.1.25). Catalysed by L-Ala-D/L-Glu epimerase / N-acetyl-D-glutamate racemase: GTQ55_07190, GTQ55_11155.
  L-Glutamate <=> D-Glutamate (R00260, EC 5.1.1.3). Catalysed by glutamate racemase: GTQ55_09545.
  L-Serine <=> D-Serine (R00589, EC 5.1.1.10). Catalysed by amino-acid racemase: GTQ55_02715.
  L-Ornithine <=> D-Ornithine (R00672, EC 5.1.1.10). Catalysed by amino-acid racemase: GTQ55_02715.
  L-Cysteine <=> D-Cysteine (R00903, EC 5.1.1.10). Catalysed by amino-acid racemase: GTQ55_02715.
  D-Cysteine => Pyruvate. D-Cysteine + H2O <=> Hydrogen sulfide + Ammonia + Pyruvate (R01874, EC 4.4.1.15). Catalysed by D-cysteine desulfhydrase: GTQ55_09335.
  LL-2,6-Diaminoheptanedioate <=> meso-2,6-Diaminoheptanedioate (R02735, EC 5.1.1.7). Catalysed by diaminopimelate epimerase: dapF (GTQ55_16935).
  meso-2,6-Diaminoheptanedioate => L-Lysine. meso-2,6-Diaminoheptanedioate <=> L-Lysine + CO2 (R00451, EC 4.1.1.20). Catalysed by diaminopimelate decarboxylase: lysA (GTQ55_16930).
  L-Lysine <=> D-Lysine (R00460, EC 5.1.1.10). Catalysed by amino-acid racemase: GTQ55_02715.

[Compounds on the reference map, across all species]
Pyruvate; L-Glutamate; 2-Oxoglutarate; Oxaloacetate; Glycine; L-Alanine; L-Lysine; L-Aspartate; L-Arginine; L-Glutamine; L-Serine; L-Methionine; L-Ornithine; L-Phenylalanine; Acetaldehyde; L-Cysteine; D-Alanine; Putrescine; L-Histidine; L-Proline; Phenylpyruvate; L-Threonine; D-Glutamate; D-Aspartate; 5-Aminopentanoate; 2,5-Dioxopentanoate; D-Ornithine; N-Acetyl-L-glutamate; LL-2,6-Diaminoheptanedioate; meso-2,6-Diaminoheptanedioate; UDP-N-acetylmuramoyl-L-alanyl-D-glutamate; D-Lysine; D-Serine; D-Proline; D-Arginine; D-Cysteine; D-Glutamine; D-Threonine; D-Methionine; D-Alanyl-D-alanine; 5-Amino-2-oxopentanoic acid; Hydroxyproline; 4-Methylthio-2-oxobutanoic acid; Bacitracin; Cadaverine; D-Lombricine; 5-Oxo-D-proline; D-Phenylalanine; N-Phospho-D-lombricine; 6-Amino-2-oxohexanoate; 2-Amino-4-oxopentanoic acid; cis-4-Hydroxy-D-proline; 1-Pyrroline-2-carboxylate; 5-Guanidino-2-oxopentanoate; 5-D-Glutamyl-D-glutamyl-peptide; (2R,4S)-2,4-Diaminopentanoate; O-D-Alanyl-poly(ribitol phosphate); 1-Pyrroline-4-hydroxy-2-carboxylate; D-Alanyl-alanyl-poly(glycerolphosphate); (2R,5S)-2,5-Diaminohexanoate; N-Acetyl-D-phenylalanine; 2-Amino-5-oxohexanoate; Linatine; 2-Oxo-4-hydroxy-5-aminovalerate; Pyrrole-2-carboxylate; D-Histidine; Staphylopine; (2S)-2-Amino-4-{[(1R)-1-carboxy-2-(1H-imidazol-4-yl)ethyl]amino}butanoate; N-Acetyl-D-glutamate

The pathway described above: D-Amino acid metabolism - Microbulbifer hydrolyticus
KEGG pathway mhyd00470
Class: Metabolism > Metabolism of other amino acids

[Related pathways]
  Glycolysis / Gluconeogenesis; Citrate cycle (TCA cycle); Alanine, aspartate and glutamate metabolism; Glycine, serine and threonine metabolism; Cysteine and methionine metabolism; Lysine biosynthesis; Lysine degradation; Arginine and proline metabolism; Histidine metabolism; Phenylalanine metabolism; Peptidoglycan biosynthesis; Pyruvate metabolism
